2025884.3 (emmamglass/ProbioticsAndWomensHealth): Lipopolysaccharide biosynthesis
Organism: Aggregatibacter kilianii
21 reactions and 25 genes.
The model file names no subsystems; reactions are grouped by the subsystem or pathway that their identifiers have in BiGG, VMH, KEGG or MetaCyc, so a group may be only a fragment of its pathway.
The model names genes by KEGG entries, such as aaz:ADJ80_03255. These are probably homologs, not this organism's own genes.

1. D-Glycero-Alpha-D-Manno-Heptose 1,7-Bisphosphate 7-Phosphohydrolase (rxn16613_c), EC 3.1.3.83
   (5R)-5-[(1R)-1-hydroxy-2-(phosphonatooxy)ethyl]-1-O-phosphonato-alpha-D-lyxopyranose + H2O <=> 1-O-phosphonato-D-glycero-alpha-D-manno-heptopyranose + Phosphate  (cytosol)
   Genes: aaz:ADJ80_03255

2. 2-Dehydro-3-deoxy-D-octonate-8-phosphate (rxn32365_c), EC 2.5.1.55, 4.1.2.16
   H2O + Phosphoenolpyruvate + D-Arabinose5-phosphate => Phosphate + 3-Deoxy-D-manno-octulosonate8-phosphate  (cytosol)
   Genes: aaz:ADJ80_09040

3. 3-Deoxy-Manno-Octulosonate-8-Phosphatase (rxn32076_c), EC 3.1.3.45
   3-Deoxy-D-manno-octulosonate8-phosphate + H2O => Phosphate + KDO  (cytosol)
   Genes: aap:NT05HA_0806 or era:ERE_05920

4. CTP:3-deoxy-D-manno-octulosonate cytidylyltransferase (rxn02405_c), EC 2.7.7.38
   KDO + CTP => CMP-KDO + PPi + H+  (cytosol)
   Genes: lyj:FKV23_08795 or aap:NT05HA_0961

5. Cmp-3-Deoxy-D-Manno-Oct-2-Ulosonate:(Kdo)-Lipid Iva 3-Deoxy-D-Manno-Oct-2-Ulosonate Transferase (rxn03439_c), EC 2.4.99.13
   CMP-KDO + KDO-lipid IV(A) <=> kdo2-lipid iva + CMP + H+  (cytosol)
   Genes: hhl:Halha_2401 or hor:Hore_18890 or aaz:ADJ80_03550

6. LAUROYLACYLTRAN-RXN (rxn20026_c), EC 2.3.1.-, 2.3.1.241
   kdo2-lipid iva + Dodecanoyl-ACP <=> Lauroyl-KDO2-lipid IV(A) + ACP  (cytosol)
   Genes: aaz:ADJ80_09625

7. Endotoxin Synthesis (myristoyl transferase) (rxn06848_c), EC 2.3.1.-
   kdo2-lipid a + ACP <=> Lauroyl-KDO2-lipid IV(A) + Myristoyl-ACP  (cytosol)
   Genes: aaz:ADJ80_06430 or btrh:F543_17070

8. (R)-3-Hydroxytetradecanoly-[Acyl-Carrier-Protein]:Udp-N-Acetyl-Glucosamine 3-O-(3-Hydroxytetradecanoyl)Transferase (rxn06729_c), EC 2.3.1.129
   UDP-N-acetylglucosamine + H+ + HMA <=> UDP-3-O-(beta-hydroxymyristoyl)-N-acetylglucosamine + ACP  (cytosol)
   Genes: aap:NT05HA_1549

9. LpxC deacetylase (rxn31098_c), EC 3.5.1.108
   H2O + UDP-3-O-(beta-hydroxymyristoyl)-N-acetylglucosamine <=> UDP-3-O-(beta-hydroxymyristoyl)-D-glucosamine + Acetate  (cytosol)
   Genes: aaz:ADJ80_05575 or bpo:BP951000_0642

10. (3R)-3-Hydroxymyristoyl-[Acyl-Carrier Protein]:Udp-3-O-[(3R)-3-Hydroxymyristoyl]-Alpha-D-Glucosamine N-Acetyltransferase (rxn06723_c), EC 2.3.1.191
   UDP-2,3-bis(3-hydroxytetradecanoyl)glucosamine + ACP <=> UDP-3-O-(beta-hydroxymyristoyl)-D-glucosamine + HMA  (cytosol)
   Genes: aseg:NCTC10977_00777

11. Cmp-3-Deoxy-D-Manno-Oct-2-Ulosonate:Lipid Iva 3-Deoxy-D-Manno-Oct-2-Ulosonate Transferase (rxn03182_c), EC 2.4.99.12
   CMP-KDO + Lipid IV(A) <=> KDO-lipid IV(A) + CMP + H+  (cytosol)
   Genes: hhl:Halha_2401 or hor:Hore_18890 or aaz:ADJ80_03550

12. Atp:(Kdo)-Lipid Iva 3-Deoxy-Alpha-D-Manno-Oct-2-Ulopyranose 4-Phosphotransferase (rxn21639_c), EC 2.7.1.166
   KDO-lipid IV(A) + ATP <=> 4-O-Phospho-alpha-Kdo-(2->6)-lipid IVA + ADP + H+  (cytosol)
   Genes: aap:NT05HA_1635

13. sedoheptulose 7-phosphate isomerase (rxn13947_c), EC 5.3.1.28
   Sedoheptulose7-phosphate <=> D-Glycero-D-manno-heptose7-phosphate  (cytosol)
   Genes: aaz:ADJ80_05455 or hso:HS_0738

14. D-glycero-D-manno-heptose 7-phosphate kinase (rxn13941_c), EC 2.7.1.167
   D-Glycero-D-manno-heptose7-phosphate + ATP <=> D-Glycero-D-manno-heptose1-7-bisphosphate + ADP + H+  (cytosol)
   Genes: aaz:ADJ80_09620

15. D-Glycero-Beta-D-Manno-Heptose 1,7-Bisphosphate 7-Phosphohydrolase (rxn03919_c), EC 3.1.3.82
   H2O + D-Glycero-D-manno-heptose1-7-bisphosphate <=> Phosphate + D-Glycero-D-manno-heptose1-phosphate  (cytosol)
   Genes: aaz:ADJ80_03255

16. D-glycero-D-manno-hepose 1-phosphate adenyltransferase (rxn13940_c), EC 2.7.7.70
   D-Glycero-D-manno-heptose1-phosphate + ATP => PPi + ADP-D-glycero-D-manno-heptose  (cytosol)
   Genes: aaz:ADJ80_09620

17. ADP-D-glycero-D-manno-heptose 6-epimerase (rxn03511_c), EC 5.1.3.20
   ADP-D-glycero-D-manno-heptose <=> ADP-L-glycero-D-manno-heptose  (cytosol)
   Genes: aaz:ADJ80_02665

18. D-glycero-alpha-D-manno-heptose 7-phosphate aldose-ketose-isomerase (rxn16611_c), EC 5.3.1.28
   Sedoheptulose7-phosphate <=> (5R)-5-[(1R)-1-hydroxy-2-(phosphonatooxy)ethyl]-alpha-D-lyxopyranose  (cytosol)
   Genes: aaz:ADJ80_05455 or hso:HS_0738

19. Udp-2,3-Diacylglucosamine Pyrophosphatase (rxn20046_c), EC 3.6.1.54
   UDP-2,3-bis(3-hydroxytetradecanoyl)glucosamine + H2O => Lipid X + 2 H+ + UMP  (cytosol)
   Genes: aaz:ADJ80_05135

20. Udp-2,3-Bis(3-Hydroxytetradecanoyl)Glucosamine:2,3-Bis-(3-Hydroxytetradecanoyl)-Alpha-D-Glucosaminyl-1-Phosphate 2,3-Bis(3-Hydroxytetradecanoyl)-Glucosaminyltransferase (rxn03159_c), EC 2.4.1.182
   UDP-2,3-bis(3-hydroxytetradecanoyl)glucosamine + Lipid X <=> Lipid A disaccharide + UDP  (cytosol)
   Genes: aap:NT05HA_1548

21. Lipid-A 4'-Kinase (rxn27286_c), EC 2.7.1.130
   Lipid A disaccharide + ATP <=> Lipid IV(A) + ADP + H+  (cytosol)
   Genes: aaz:ADJ80_08840 or nst:Nstercoris_02039